Organism: Listeria booriae. Proteins placed by automatic annotation (unreviewed entries).

Sub-pathway: L-histidine from 5-phospho-alpha-D-ribose 1-diphosphate
Step 1 of 9: ATP phosphoribosyltransferase (EC 2.4.2.17). Genes: hisG (EP57_12110, A0A099W1M9)
  1-(5-phospho-beta-D-ribosyl)-ATP + diphosphate = 5-phospho-alpha-D-ribose 1-diphosphate + ATP [RHEA:18473]
Step 2 of 9: phosphoribosyl-ATP diphosphatase (EC 3.6.1.31). Genes: hisE (EP57_12145, A0A099W4V9)
  1-(5-phospho-beta-D-ribosyl)-ATP + H2O = 1-(5-phospho-beta-D-ribosyl)-5'-AMP + diphosphate + H(+) [RHEA:22828]
Step 3 of 9: phosphoribosyl-AMP cyclohydrolase (EC 3.5.4.19); phosphoribosyl-ATP diphosphatase (EC 3.6.1.31). Genes: hisI (EP57_12140, A0A099W6Q1)
  1-(5-phospho-beta-D-ribosyl)-5'-AMP + H2O = 1-(5-phospho-beta-D-ribosyl)-5-[(5-phospho-beta-D-ribosylamino)methylideneamino]imidazole-4-carboxamide [RHEA:20049]
  1-(5-phospho-beta-D-ribosyl)-ATP + H2O = 1-(5-phospho-beta-D-ribosyl)-5'-AMP + diphosphate + H(+) [RHEA:22828]
Step 4 of 9: 1-(5-phosphoribosyl)-5-[(5-phosphoribosylamino)methylideneamino]imidazole-4-carboxamide isomerase (EC 5.3.1.16). Genes: hisA (EP57_12130, A0A099W5W1)
  1-(5-phospho-beta-D-ribosyl)-5-[(5-phospho-beta-D-ribosylamino)methylideneamino]imidazole-4-carboxamide = 5-[(5-phospho-1-deoxy-D-ribulos-1-ylimino)methylamino]-1-(5-phospho-beta-D-ribosyl)imidazole-4-carboxamide [RHEA:15469]
Step 5 of 9: imidazole glycerol-phosphate synthase (EC 4.3.2.10). Genes: hisF (EP57_12135, A0A099W1N4)
  5-[(5-phospho-1-deoxy-D-ribulos-1-ylimino)methylamino]-1-(5-phospho-beta-D-ribosyl)imidazole-4-carboxamide + L-glutamine = D-erythro-1-(imidazol-4-yl)glycerol 3-phosphate + 5-amino-1-(5-phospho-beta-D-ribosyl)imidazole-4-carboxamide + L-glutamate + H(+) [RHEA:24793]
Step 5 of 9: imidazole glycerol-phosphate synthase (EC 4.3.2.10); glutaminase (EC 3.5.1.2). Genes: hisH (EP57_12125, A0A099W449)
  5-[(5-phospho-1-deoxy-D-ribulos-1-ylimino)methylamino]-1-(5-phospho-beta-D-ribosyl)imidazole-4-carboxamide + L-glutamine = D-erythro-1-(imidazol-4-yl)glycerol 3-phosphate + 5-amino-1-(5-phospho-beta-D-ribosyl)imidazole-4-carboxamide + L-glutamate + H(+) [RHEA:24793]
  L-glutamine + H2O = L-glutamate + NH4(+) [RHEA:15889]
Step 6 of 9: imidazoleglycerol-phosphate dehydratase (EC 4.2.1.19). Genes: hisB (EP57_12120, A0A099W4V3)
  D-erythro-1-(imidazol-4-yl)glycerol 3-phosphate = 3-(imidazol-4-yl)-2-oxopropyl phosphate + H2O [RHEA:11040]
Step 7 of 9: histidinol-phosphate transaminase (EC 2.6.1.9). Genes: hisC (EP57_12150, A0A099W455), hisC (EP57_08725, A0A099W932)
  L-histidinol phosphate + 2-oxoglutarate = 3-(imidazol-4-yl)-2-oxopropyl phosphate + L-glutamate [RHEA:23744]
Step 8 of 9: histidinol-phosphatase (EC 3.1.3.15). Genes: EP57_12100 (A0A099W444)
  L-histidinol phosphate + H2O = L-histidinol + phosphate [RHEA:14465]
Step 9 of 9: histidinol dehydrogenase (EC 1.1.1.23). Genes: hisD (EP57_12115, A0A099W6P6)
  L-histidinol + 2 NAD(+) + H2O = L-histidine + 2 NADH + 3 H(+) [RHEA:20641]

Not placed at a step:
Other members. Genes: hisZ (EP57_12105, A0A099W5V6)

Pathway: L-histidine biosynthesis (amino-acid biosynthesis) in Listeria booriae.
